Predicted complex C19orf47-KIF1C-NEMF
Organism: Homo sapiens
Complex Portal accession: CPX-13975

Components:
KIF1C (Kinesin-like protein KIF1C, UniProt O43896)
NEMF (Ribosome quality control complex subunit NEMF, UniProt O60524)
C19orf47 (Uncharacterized protein C19orf47, UniProt Q8N9M1)

hu.MAP: huMAP3_09457.1
Evidence: machine learning method evidence used in automatic assertion (ECO:0008004)